MapMan bin: Amino acid metabolism > biosynthesis > shikimate family > tryptophan > tryptophan synthase heterodimer > subunit beta
Species: Carica papaya
Database: MapMan bin assignment (PLAZA 5.0)
Identifier: 4.1.5.3.5.2
Parent bin: Amino acid metabolism > biosynthesis > shikimate family > tryptophan > tryptophan synthase heterodimer

Genes assigned to this bin (1):
- Cpa.g.sc97.46
